DUMP biosynthesis in Blyttiomyces helicus

Class: Pyrimidine metabolism. Proteins placed by automatic annotation (unreviewed entries).

Sub-pathway: dUMP from dCTP (dUTP route)
Step 2 of 2: dUTP diphosphatase (EC 3.6.1.23). Genes: BDK51DRAFT_21291 (A0A4P9WLP5), BDK51DRAFT_31120 (A0A4P9WN91)
  dUTP + H2O = dUMP + diphosphate + H(+) [RHEA:10248]
